Nitrate reduction (denitrification) in Alsobacter soli

Class: Nitrogen metabolism. Proteins placed by automatic annotation (unreviewed entries).

Sub-pathway: dinitrogen from nitrate
Step 2 of 4: nitrite reductase (NO-forming) (EC 1.7.2.1). Genes: nirK (SLNSH_23535, A0A2T1HLM4)
  nitric oxide + Fe(III)-[cytochrome c] + H2O = Fe(II)-[cytochrome c] + nitrite + 2 H(+) [RHEA:15233]
Step 4 of 4: nitrous-oxide reductase (EC 1.7.2.4). Genes: coxB (SLNSH_23100, A0A2T1HLU8), nosZ (SLNSH_06495, A0A2T1HWE2)
  N2 + 2 Fe(III)-[cytochrome c] + H2O = nitrous oxide + 2 Fe(II)-[cytochrome c] + 2 H(+) [RHEA:43108]
